# Predicted complex C2CD2L-MST1R-PCDHB7-TMTC2
Organism: Homo sapiens
Complex Portal accession: CPX-24511

Components:
C2CD2L (Phospholipid transfer protein C2CD2L, UniProt O14523)
MST1R (Macrophage-stimulating protein receptor, UniProt Q04912)
TMTC2 (Protein O-mannosyl-transferase TMTC2, UniProt Q8N394)
PCDHB7 (Protocadherin beta-7, UniProt Q9Y5E2)

hu.MAP: huMAP3_06139.1
Evidence: machine learning method evidence used in automatic assertion (ECO:0008004)